Nucleotide excision repair - Ectothiorhodospiraceae bacterium BW-2
KEGG pathway ebx03420
Organism: Ectothiorhodospiraceae bacterium BW-2 (Prokaryotes > Bacteria > other Gammaproteobacteria > unclassified Ectothiorhodospiraceae)
Genes are placed on KEGG's reference pathway by orthology. The organism may not use every step.
Only part of this genome's gene assignments is listed here.
Class: Genetic Information Processing > Replication and repair

Nucleotide excision repair (NER) is a mechanism to recognize and repair bulky DNA damage caused by compounds, environmental carcinogens, and exposure to UV-light. In humans hereditary defects in the NER pathway are linked to at least three diseases: xeroderma pigmentosum (XP), Cockayne syndrome (CS), and trichothiodystrophy (TTD). The repair of damaged DNA involves at least 30 polypeptides within two different sub-pathways of NER known as transcription-coupled repair (TCR-NER) and global genome repair (GGR-NER). TCR refers to the expedited repair of lesions located in the actively transcribed strand of genes by RNA polymerase II (RNAP II). In GGR-NER the first step of damage recognition involves XPC-hHR23B complex together with XPE complex (in prokaryotes, uvrAB complex). The following steps of GGR-NER and TCR-NER are similar.

Genes
polA (D5085_12360): DNA polymerase I [K02335; EC 2.7.7.7]
D5085_07075: DNA helicase II [K03657; EC 5.6.2.4]
D5085_12915: ATP-dependent helicase [K03657; EC 5.6.2.4]
uvrA (D5085_07070): excinuclease ABC subunit A [K03701]
uvrB (D5085_15770): excinuclease ABC subunit B [K03702]
uvrC (D5085_18590): excinuclease ABC subunit C [K03703]
D5085_03220: transcription-repair coupling factor [K03723; EC 5.6.2.4]
